Organism: Lophiostoma macrostomum CBS 122681. Proteins placed by automatic annotation (unreviewed entries).

Sub-pathway: L-arginine from L-ornithine and carbamoyl phosphate
Step 3 of 3: argininosuccinate lyase (EC 4.3.2.1). Genes: K491DRAFT_598697 (A0A6A6T980)
  2-(N(omega)-L-arginino)succinate = fumarate + L-arginine [RHEA:24020]

Sub-pathway: N(2)-acetyl-L-ornithine from L-glutamate
Step 1 of 4: amino-acid N-acetyltransferase (EC 2.3.1.1). Genes: K491DRAFT_202075 (A0A6A6ST74)
  L-glutamate + acetyl-CoA = N-acetyl-L-glutamate + CoA + H(+) [RHEA:24292]
Step 1 of 4: amino-acid N-acetyltransferase (EC 2.3.1.1); glutamate N-acetyltransferase (EC 2.3.1.35). Genes: K491DRAFT_721142 (A0A6A6SR53)
  L-glutamate + acetyl-CoA = N-acetyl-L-glutamate + CoA + H(+) [RHEA:24292]
  N(2)-acetyl-L-ornithine + L-glutamate = N-acetyl-L-glutamate + L-ornithine [RHEA:15349]
Step 2 of 4: acetylglutamate kinase (EC 2.7.2.8). Genes: K491DRAFT_692560 (A0A6A6T6V7)
  N-acetyl-L-glutamate + ATP = N-acetyl-L-glutamyl 5-phosphate + ADP [RHEA:14629]

Not placed at a step:
Other members. Genes: K491DRAFT_717482 (A0A6A6T305), K491DRAFT_594386 (A0A6A6TCL1)

Pathway: L-arginine biosynthesis (amino-acid biosynthesis) in Lophiostoma macrostomum CBS 122681.
